Reactions without an EC number in the metabolic network rhea_ARCFU of Archaeoglobus fulgidus (strain ATCC 49558 / DSM 4304 / JCM 9628 / NBRC 100126 / VC-16)

- CO2 + archaetidylethanolamine <=> H(+) + archaetidylserine [generic compartment 1]. Genes: AF_RS10290
- S-sulfanyl-L-cysteinyl-[cysteine desulfurase] + [ThiS sulfur-carrier protein]-C-terminal Gly-Gly-AMP + AH2 <=> L-cysteinyl-[cysteine desulfurase] + AMP + [ThiS sulfur-carrier protein]-C-terminal-Gly-aminoethanethioate + A [generic compartment 1]. Genes: thiI
- Cobalt-factor III + S-adenosyl-L-methionine <=> S-adenosyl-L-homocysteine + Co(II)-factor IV + 7 H(+) [generic compartment 1]. Genes: cobJ
- N(6)-succinyl-L-lysyl-[protein] + NAD(+) + H2O <=> L-lysyl-[protein] + 2''-O-succinyl-ADP-D-ribose + nicotinamide [generic compartment 1]. Genes: cobB1
- 4-O-(ADP-D-ribosyl)-L-aspartyl-[protein] + H2O <=> L-aspartyl-[protein] + ADP-beta-D-ribose [generic compartment 1]. Genes: AF_RS07675
- L-glutaminyl-[protein] + S-adenosyl-L-methionine <=> N(5)-methyl-L-glutaminyl-[protein] + S-adenosyl-L-homocysteine [generic compartment 1]. Genes: AF_RS08970
- uridine(54) in tRNA <=> pseudouridine(54) in tRNA [generic compartment 1]. Genes: AF_RS05830
- L-glutamyl-[protein] + ADP-beta-D-ribose <=> 5-O-(ADP-D-ribosyl)-L-glutamyl-[protein] + H2O [generic compartment 1]. Genes: AF_RS07675
- 8 AH2 + 2,3-bis-O-(geranylgeranyl)-sn-glycerol 1-phosphate <=> 2,3-bis-O-(phytanyl)-sn-glycerol 1-phosphate + 8 A [generic compartment 1]. Genes: AF_RS02360
- 8 AH2 + a 2,3-bis-O-(geranylgeranyl)-sn-glycerol 1-phospholipid <=> a 2,3-bis-O-phytanyl-sn-glycerol 1-phospholipid + 8 A [generic compartment 1]. Genes: AF_RS02360
- ADP-beta-D-ribose + nicotinamide <=> alpha-NAD(+) + H(+) + H2O [generic compartment 1]. Genes: AF_RS07675
- a tRNA with a 3' CCA end + 2 CTP + ATP <=> 3 diphosphate + a tRNA with a 3' CCACCA end [generic compartment 1]. Genes: cca
